Exchange and demand reactions in Phascolarctobacterium sp. CAG:266 (metagenomic species pangenome msp_0594)
Subsystem of Gut microbiome atlas model msp_0594, a genome-scale metabolic model of Phascolarctobacterium sp. CAG:266 (metagenomic species pangenome msp_0594). It holds 137 reactions.

Boundary reactions, boundary, both ways: Cl-; Cu2+; Mg; Ca2+; H2O; H2; Fe2+; fe3; L-Alanine; L-Arginine; L-Asparagine; L-Aspartate; L-Cysteine; L-Glutamate; L-Glutamine; L-Histidine; L-Isoleucine; L-Leucine; L-Lysine; L-Methionine; L-Phenylalanine; L-Threonine; L-Tryptophan; L-Tyrosine; L-Valine; Glycine; L-Proline; Mn2+; Co2+; Folate; H+; Zn2+; L-Serine.
Boundary reactions, boundary, enters the system: Sulfate; Phosphate; D-Glucose; Adenosine; AMP; Deoxyadenosine; Deoxycytidine; D-Ribose; Heme; HYXN; Inosine; LACT; L-Arabinose; Maltose; Niacin; Pyridoxal; Riboflavin; Thyminose; Uracil; Uridine; PAN; D-Fructose; D-Mannose; beta D-Galactose; Starch.
Boundary reactions, boundary, closed by default: NH3; Nitrite; O2; Allantoin; BIOT; Cytidine; Cytosine; D-Alanine; Deoxyguanosine; Deoxyinosine; Deoxyuridine; D-Serine; Glycerol; GSH; Guanine; Homocysteine; L-Inositol; Ornithine; PPi; XAN; 5'-Deoxyadenosine; Calomide; Cbl; Citrate; Cys-Gly; Glycolaldehyde; Methanol; N-Acetyl-D-glucosamine; PM; Putrescine; Salicin; Sorbitol; Spermidine; Taurine; Thiamin; TRHL; Ursin; Adenine; Nicotinamide; 4-Hydroxybenzoate; D-Glutamate; Nitrate; N-Acetyl-D-mannosamine; Siroheme; Pimelate; Selenate; Menaquinone 7; 2-Demethylmenaquinone 8; Menaquinone 8; Ubiquinone-8; ABEE; Neu5Ac; Nicotinamide ribonucleotide; 1,2-Diacyl-sn-glycerol dioctadecanoyl; Oxalate; L-Fucose; Arabinan; Amylose; H2O2; NO; Sulfite; N2.
Boundary reactions, boundary, leaves the system: Biomass; Butyrate; D-Lactate; Ethanol; Formate; L-Lactate; Propionate; CO2; Acetate; Succinate; H2S; Acetaldehyde; Acetoacetate; Formaldehyde; Fumarate; indol; Isovaleric acid.